UMP biosynthesis via salvage pathway in Metamycoplasma hominis ATCC 23114

Class: Pyrimidine metabolism. Proteins placed by automatic annotation (unreviewed entries).

Sub-pathway: UMP from uracil
Step 1 of 1: uracil phosphoribosyltransferase (EC 2.4.2.9). Genes: upp (MHO_3320, D1J8C0)
  UMP + diphosphate = 5-phospho-alpha-D-ribose 1-diphosphate + uracil [RHEA:13017]
